A KEGG organism pathway
Organism: Shewanella benthica (Prokaryotes > Bacteria > other Gammaproteobacteria > Shewanella)
Genes are placed on KEGG's reference pathway by orthology. The organism may not use every step.

Reaction sequence 1:
(1) Acetyl-CoA + Oxaloacetate <=> Citrate. Citrate + CoA <=> Acetyl-CoA + H2O + Oxaloacetate (R00351, EC 2.3.3.1, 2.3.3.5). Catalysed by citrate synthase: gltA (SHEWBE_3179); 2-methylcitrate synthase: prpC (SHEWBE_2047).
(2) Citrate <=> cis-Aconitate. Citrate <=> cis-Aconitate + H2O (R01325, EC 4.2.1.3). Catalysed by aconitate hydratase 2 / 2-methylisocitrate dehydratase: acnB (SHEWBE_0920).
(3) cis-Aconitate <=> Isocitrate. Isocitrate <=> cis-Aconitate + H2O (R01900, EC 4.2.1.3). Catalysed by aconitate hydratase 2 / 2-methylisocitrate dehydratase: acnB.
(4) Isocitrate => Glyoxylate. Isocitrate <=> Succinate + Glyoxylate (R00479, EC 4.1.3.1). Catalysed by isocitrate/methylisocitrate lyase: aceA (SHEWBE_2835).
(5) Acetyl-CoA + Glyoxylate <=> (S)-Malate. (S)-Malate + CoA <=> Acetyl-CoA + H2O + Glyoxylate (R00472, EC 2.3.3.9). Catalysed by malate synthase: glcB (SHEWBE_2833).
(6) (S)-Malate <=> Oxaloacetate. (S)-Malate + NAD+ <=> Oxaloacetate + NADH + H+ (R00342, EC 1.1.1.37). Catalysed by malate dehydrogenase: mdh (SHEWBE_4231).

Reaction sequence 2 (genes listed for only part of it):
(1) D-Ribulose 1,5-bisphosphate => 2-Phosphoglycolate + 3-Phospho-D-glycerate. Reaction R03140. No gene is listed for this step.
(2) 2-Phosphoglycolate => Glycolate. 2-Phosphoglycolate + H2O <=> Glycolate + Orthophosphate (R01334, EC 3.1.3.18). Catalysed by phosphoglycolate phosphatase: SHEWBE_3030, gph (SHEWBE_0885).
(3) Glycolate + Oxygen <=> Glyoxylate + Hydrogen peroxide. Reaction R00475. No gene is listed for this step.
(4) Hydrogen peroxide => Oxygen. 2 Hydrogen peroxide <=> Oxygen + 2 H2O (R00009, EC 1.11.1.6). Catalysed by catalase: cat (SHEWBE_4328).
(5) From the product of step 3: Glyoxylate + L-Glutamate => 2-Oxoglutarate + Glycine. Glycine + 2-Oxoglutarate <=> Glyoxylate + L-Glutamate (R00372, EC 2.6.1.44). Catalysed by alanine-glyoxylate transaminase / serine-glyoxylate transaminase / serine-pyruvate transaminase: SHEWBE_0015.
* Alternative to step 5: Glyoxylate => Glycine. L-Alanine + Glyoxylate <=> Pyruvate + Glycine (R00369, EC 2.6.1.44). Catalysed by alanine-glyoxylate transaminase / serine-glyoxylate transaminase / serine-pyruvate transaminase: SHEWBE_0015.
(6) Glycine => L-Serine. 5,10-Methylenetetrahydrofolate + Glycine + H2O <=> Tetrahydrofolate + L-Serine (R00945, EC 2.1.2.1). Catalysed by glycine hydroxymethyltransferase: glyA (SHEWBE_3857).
(7) L-Serine + Glyoxylate <=> Hydroxypyruvate + Glycine (R00588, EC 2.6.1.45). Catalysed by alanine-glyoxylate transaminase / serine-glyoxylate transaminase / serine-pyruvate transaminase: SHEWBE_0015.
(8) Hydroxypyruvate => D-Glycerate. D-Glycerate + NAD+ <=> Hydroxypyruvate + NADH + H+ (R01388, EC 1.1.1.29). Catalysed by glycerate dehydrogenase: SHEWBE_4210.
(9) D-Glycerate => 3-Phospho-D-glycerate. Reaction R01514. No gene is listed for this step.
(10) From the product of step 7: Glycine => Ammonia. Glycine + Tetrahydrofolate + NAD+ <=> 5,10-Methylenetetrahydrofolate + Ammonia + CO2 + NADH + H+ (R01221, EC 1.4.1.27). Catalysed by glycine cleavage system P protein (glycine dehydrogenase): gcvP (SHEWBE_1361); dihydrolipoyl dehydrogenase: lpd (SHEWBE_0912); glycine cleavage system T protein (aminomethyltransferase): gcvT (SHEWBE_1359); glycine cleavage system H protein: gcvH (SHEWBE_1360).

Further reactions:
* Acetyl-CoA => Acetoacetyl-CoA. 2 Acetyl-CoA <=> CoA + Acetoacetyl-CoA (R00238, EC 2.3.1.9). Catalysed by acetyl-CoA C-acetyltransferase: atoB (SHEWBE_2028).
* Formate <=> CO2. Formate + NAD+ <=> H+ + CO2 + NADH (R00519, EC 1.17.1.9). Catalysed by formate dehydrogenase major subunit: SHEWBE_0432, SHEWBE_0436, SHEWBE_1308; formate dehydrogenase iron-sulfur subunit: fdhB (SHEWBE_0431), fdhB (SHEWBE_0435); formate dehydrogenase subunit gamma: SHEWBE_0430, SHEWBE_0434.
* Glycolate <=> Glyoxylate. Glycolate + NAD+ <=> Glyoxylate + NADH + H+ (R00717, EC 1.1.1.29). Catalysed by glycerate dehydrogenase: SHEWBE_4210.
* L-Glutamate => L-Glutamine. ATP + L-Glutamate + Ammonia <=> ADP + Orthophosphate + L-Glutamine (R00253, EC 6.3.1.2). Catalysed by glutamine synthetase: glnA (SHEWBE_0261).
* D-Glycerate => 2-Phospho-D-glycerate. D-Glycerate + ATP <=> 2-Phospho-D-glycerate + ADP (R08572, EC 2.7.1.165). Catalysed by glycerate 2-kinase: garK (SHEWBE_2093).
* Acetate => Acetyl-CoA. ATP + Acetate + CoA <=> AMP + Diphosphate + Acetyl-CoA (R00235, EC 6.2.1.1). Catalysed by acetyl-CoA synthetase: acs (SHEWBE_2350).
* 4-Hydroxy-2-oxoglutarate <=> Pyruvate + Glyoxylate (R00470, EC 4.1.3.42). Catalysed by 2-dehydro-3-deoxyphosphogluconate aldolase / (4S)-4-hydroxy-2-oxoglutarate aldolase: eda (SHEWBE_2620).
* N-Formylderivatives => Formate. 10-Formyltetrahydrofolate + H2O <=> Formate + Tetrahydrofolate (R00944, EC 3.5.1.10). Catalysed by formyltetrahydrofolate deformylase: purU (SHEWBE_1923).

Compounds on the reference map, across all species:
Oxygen; CO2; Ammonia; Pyruvate; Acetyl-CoA; L-Glutamate; 2-Oxoglutarate; Hydrogen peroxide; Acetate; Oxaloacetate; Glycine; Succinate; Glyoxylate; Formate; L-Glutamine; L-Serine; Succinyl-CoA; Propanoyl-CoA; Glycerone phosphate; Butanoyl-CoA; (S)-Malate; Citrate; Glycolate; Hydroxypyruvate; 3-Phospho-D-glycerate; Oxalate; D-Glycerate; Glycolaldehyde; Isocitrate; Oxalyl-CoA; Acetoacetyl-CoA; cis-Aconitate; meso-Tartaric acid; 2-Phospho-D-glycerate; (S)-Methylmalonyl-CoA; Formyl-CoA; Crotonoyl-CoA; Pentanoyl-CoA; (R,R)-Tartaric acid; Dihydroxyfumarate; 2-Phosphoglycolate; 4-Hydroxy-2-oxoglutarate; 2-Hydroxy-3-oxopropanoate; D-Ribulose 1,5-bisphosphate; (R)-Methylmalonyl-CoA; Ethylene glycol; Mesaconate; 3-Ethylmalate; 3-Oxalomalate; 3-Propylmalate; Formyl phosphate; 2-Hydroxy-3-oxoadipate; 2-Hydroxy-3-oxosuccinate; trans-2,3-Epoxysuccinate; (R)-3-Hydroxybutanoyl-CoA; L-threo-3-Methylaspartate; L-Malyl-CoA; L-erythro-3-Methylmalyl-CoA; 2-Methylfumaryl-CoA; N-Formylderivatives; (2S)-Ethylmalonyl-CoA; (2S)-Methylsuccinyl-CoA; (2R)-Ethylmalonyl-CoA; D-Ribulose 1-phosphate

This pathway is Glyoxylate and dicarboxylate metabolism - Shewanella benthica.
KEGG pathway sbk00630
Class: Metabolism > Carbohydrate metabolism

Modules complete in this genome:
* Glyoxylate cycle (M00012)
* Glycine cleavage system (M00621)

Related pathways:
* Glycolysis / Gluconeogenesis; Citrate cycle (TCA cycle); Pentose phosphate pathway; Ascorbate and aldarate metabolism; Fatty acid degradation; Purine metabolism; Alanine, aspartate and glutamate metabolism; Glycine, serine and threonine metabolism; Pyruvate metabolism; Carbon fixation by Calvin cycle; Vitamin B6 metabolism; Nitrogen metabolism
